Lipoprotein biosynthesis (diacylglyceryl transfer) in Papillibacter cinnamivorans DSM 12816

Class: Protein modification. Proteins placed by automatic annotation (unreviewed entries).

Member: phosphatidylglycerol--prolipoprotein diacylglyceryl transferase (EC 2.5.1.145). Genes: lgt (SAMN02745168_0939, A0A1W1ZBA0)
  L-cysteinyl-[prolipoprotein] + a 1,2-diacyl-sn-glycero-3-phospho-(1'-sn-glycerol) = an S-1,2-diacyl-sn-glyceryl-L-cysteinyl-[prolipoprotein] + sn-glycerol 1-phosphate + H(+) [RHEA:56712]
